ADA: predicted functional interactions
Reactome functional interaction network. Organism: Homo sapiens.

- ADA has a predicted functional interaction (classifier score) with DPP4 (0.88).